Organism: Rhodopseudomonas pseudopalustris. Proteins placed by automatic annotation (unreviewed entries).

Member: glucose-1-phosphate adenylyltransferase (EC 2.7.7.27). Genes: glgC (SAMN05444123_12023, A0A1H8XCV1)
  alpha-D-glucose 1-phosphate + ATP + H(+) = ADP-alpha-D-glucose + diphosphate [RHEA:12120]
Member: starch synthase (EC 2.4.1.21). Genes: glgA (SAMN05444123_12022, A0A1H8XED6)
  [(1->4)-alpha-D-glucosyl](n) + ADP-alpha-D-glucose = [(1->4)-alpha-D-glucosyl](n+1) + ADP + H(+) [RHEA:18189]
Other members. Genes: glgB (SAMN05444123_103269, A0A1H8QMU7)

Pathway: glycogen biosynthesis (glycan biosynthesis) in Rhodopseudomonas pseudopalustris.
